MAD2L2: predicted functional interactions
Reactome functional interaction network. Organism: Homo sapiens.

MAD2L2 has a predicted functional interaction (classifier score) with CDC20 (0.95), MAD2L1 (0.92), POLD2 (0.89), POLH (0.89), SHLD1 (0.91), TP53 (0.91), TP53BP1 (0.89).